A KEGG organism pathway
Organism: Chryseobacterium joostei (Prokaryotes > Bacteria > Bacteroidota > Chryseobacterium)
Genes are placed on KEGG's reference pathway by orthology. The organism may not use every step.

Reaction sequence 1
Step 1: D-Fructose 6-phosphate + D-Glyceraldehyde 3-phosphate <=> D-Erythrose 4-phosphate + D-Xylulose 5-phosphate (R01067, EC 2.2.1.1). Catalysed by transketolase: EG359_19420, EG359_19425.
Step 2: D-Erythrose 4-phosphate + D-Fructose 6-phosphate <=> Sedoheptulose 7-phosphate + D-Glyceraldehyde 3-phosphate. Sedoheptulose 7-phosphate + D-Glyceraldehyde 3-phosphate <=> D-Erythrose 4-phosphate + D-Fructose 6-phosphate (R08575, EC 2.2.1.2). Catalysed by transaldolase: fsa (EG359_04560).
Step 3: Sedoheptulose 7-phosphate + D-Glyceraldehyde 3-phosphate <=> D-Ribose 5-phosphate + D-Xylulose 5-phosphate (R01641, EC 2.2.1.1). Catalysed by transketolase: EG359_19420, EG359_19425.
Step 4: D-Xylulose 5-phosphate <=> D-Ribulose 5-phosphate. D-Ribulose 5-phosphate <=> D-Xylulose 5-phosphate (R01529, EC 5.1.3.1). Catalysed by ribulose-phosphate 3-epimerase: EG359_01280.
Step 5: D-Ribulose 5-phosphate <=> D-Ribose 5-phosphate. D-Ribose 5-phosphate <=> D-Ribulose 5-phosphate (R01056, EC 5.3.1.6). Catalysed by ribose 5-phosphate isomerase B: rpiB (EG359_14675).

Reaction sequence 2 (genes listed for only part of it)
Step 1: beta-D-Glucose 6-phosphate => D-Glucono-1,5-lactone 6-phosphate. Reaction R02736 or R10907. No gene is listed for this step.
Step 2: D-Glucono-1,5-lactone 6-phosphate => 6-Phospho-D-gluconate. Reaction R02035. No gene is listed for this step.
Step 3: 6-Phospho-D-gluconate => D-Ribulose 5-phosphate. Reaction R01528 or R10221. No gene is listed for this step.
Step 4: D-Ribulose 5-phosphate <=> D-Xylulose 5-phosphate. Reaction R01529 (EG359_01280), as in step 4 of reaction sequence 1.
Step 5: From the product of step 3: D-Ribulose 5-phosphate <=> D-Ribose 5-phosphate. Reaction R01056 (rpiB), as in step 5 of reaction sequence 1.
Step 6: D-Ribose 5-phosphate + D-Xylulose 5-phosphate <=> Sedoheptulose 7-phosphate + D-Glyceraldehyde 3-phosphate. Reaction R01641 (EG359_19420, EG359_19425), as in step 3 of reaction sequence 1.
Step 7: Sedoheptulose 7-phosphate + D-Glyceraldehyde 3-phosphate <=> D-Erythrose 4-phosphate + D-Fructose 6-phosphate. Reaction R08575 (fsa), as in step 2 of reaction sequence 1.
Step 8: D-Erythrose 4-phosphate + D-Xylulose 5-phosphate <=> D-Fructose 6-phosphate + D-Glyceraldehyde 3-phosphate. Reaction R01067 (EG359_19420, EG359_19425), as in step 1 of reaction sequence 1.
Step 9: D-Fructose 6-phosphate <=> alpha-D-Glucose 6-phosphate. alpha-D-Glucose 6-phosphate <=> D-Fructose 6-phosphate (R13199, EC 5.3.1.9). Catalysed by glucose-6-phosphate isomerase: EG359_13575.
Step 10: alpha-D-Glucose 6-phosphate <=> beta-D-Glucose 6-phosphate (R02739, EC 5.3.1.9). Catalysed by glucose-6-phosphate isomerase: EG359_13575.

Reaction sequence 3 (genes listed for only part of it)
Step 1: D-Ribulose 5-phosphate + Formaldehyde <=> D-arabino-Hex-3-ulose 6-phosphate. Reaction R05338. No gene is listed for this step.
Step 2: D-arabino-Hex-3-ulose 6-phosphate <=> D-Fructose 6-phosphate. Reaction R05339. No gene is listed for this step.
Step 3: D-Fructose 6-phosphate => D-Fructose 1,6-bisphosphate. ATP + D-Fructose 6-phosphate <=> ADP + D-Fructose 1,6-bisphosphate (R00756, EC 2.7.1.11). Catalysed by 6-phosphofructokinase 1: pfkA (EG359_11080); 6-phosphofructokinase 2: EG359_06580.
Step 4: D-Fructose 1,6-bisphosphate <=> D-Glyceraldehyde 3-phosphate. D-Fructose 1,6-bisphosphate <=> Glycerone phosphate + D-Glyceraldehyde 3-phosphate (R01068, EC 4.1.2.13). Catalysed by fructose-bisphosphate aldolase, class II: fbaA (EG359_15005).

Further reactions
D-Ribose 5-phosphate <=> 5-Phospho-alpha-D-ribose 1-diphosphate. ATP + D-Ribose 5-phosphate <=> AMP + 5-Phospho-alpha-D-ribose 1-diphosphate (R01049, EC 2.7.6.1). Catalysed by ribose-phosphate pyrophosphokinase: EG359_15520.
D-Glyceraldehyde 3-phosphate => 3-Phospho-D-glycerate. D-Glyceraldehyde 3-phosphate + NADP+ + H2O <=> 3-Phospho-D-glycerate + NADPH + H+ (R01058, EC 1.2.1.9). Catalysed by glyceraldehyde-3-phosphate dehydrogenase (NADP+): EG359_05350.
D-Fructose 1,6-bisphosphate => D-Fructose 6-phosphate. D-Fructose 1,6-bisphosphate + H2O <=> D-Fructose 6-phosphate + Orthophosphate (R00762, EC 3.1.3.11). Catalysed by fructose-1,6-bisphosphatase I: EG359_08360.
alpha-D-Glucose 6-phosphate <=> beta-D-Fructose 6-phosphate (R02740, EC 5.3.1.9). Catalysed by glucose-6-phosphate isomerase: EG359_13575.
D-Glucono-1,5-lactone => D-Gluconic acid. D-Glucono-1,5-lactone + H2O <=> D-Gluconic acid (R01519, EC 3.1.1.17). Catalysed by gluconolactonase: EG359_21715.
D-Ribose <=> D-Ribose 5-phosphate. ATP + D-Ribose <=> ADP + D-Ribose 5-phosphate (R01051, EC 2.7.1.15). Catalysed by ribokinase: EG359_09620.
alpha-D-Ribose 1-phosphate <=> D-Ribose 5-phosphate (R01057, EC 5.4.2.2). Catalysed by phosphoglucomutase: EG359_03800.
2-Deoxy-D-ribose 5-phosphate <=> D-Glyceraldehyde 3-phosphate. 2-Deoxy-D-ribose 5-phosphate <=> D-Glyceraldehyde 3-phosphate + Acetaldehyde (R01066, EC 4.1.2.4). Catalysed by deoxyribose-phosphate aldolase: deoC (EG359_10935).
Deoxyribose <=> 2-Deoxy-D-ribose 5-phosphate. 2-Deoxy-D-ribose 5-phosphate + ADP <=> Deoxyribose + ATP (R02750, EC 2.7.1.15). Catalysed by ribokinase: EG359_09620.

Compounds on the reference map, across all species
Pyruvate; D-Glucose; D-Fructose 6-phosphate; D-Ribose 5-phosphate; D-Glyceraldehyde 3-phosphate; 5-Phospho-alpha-D-ribose 1-diphosphate; D-Ribose; 3-Phospho-D-glycerate; D-Glucono-1,5-lactone; D-Ribulose 5-phosphate; 2-Dehydro-3-deoxy-D-gluconate; beta-D-Glucose; D-Xylulose 5-phosphate; D-Gluconic acid; D-Glycerate; D-Erythrose 4-phosphate; 6-Phospho-D-gluconate; D-Fructose 1,6-bisphosphate; D-Glyceraldehyde; alpha-D-Ribose 1-phosphate; 2-Phospho-D-glycerate; alpha-D-Glucose 6-phosphate; 2-Deoxy-D-ribose 1-phosphate; 2-Deoxy-D-ribose 5-phosphate; D-Ribose 1,5-bisphosphate; beta-D-Glucose 6-phosphate; D-Ribulose 1,5-bisphosphate; 6-Phospho-2-dehydro-D-gluconate; D-Glucono-1,5-lactone 6-phosphate; Deoxyribose; Sedoheptulose; 2-Amino-2-deoxy-D-gluconate; 2-Dehydro-3-deoxy-6-phospho-D-gluconate; Sedoheptulose 7-phosphate; D-arabino-Hex-3-ulose 6-phosphate; 2-Keto-D-gluconic acid; D-Glucosaminate-6-phosphate

Name of this pathway: Pentose phosphate pathway - Chryseobacterium joostei
KEGG pathway cjt00030
Class: Metabolism > Carbohydrate metabolism

The pentose phosphate pathway is a process of glucose turnover that produces NADPH as reducing equivalents and pentoses as essential parts of nucleotides. There are two different phases in the pathway. One is irreversible oxidative phase in which glucose-6P is converted to ribulose-5P by oxidative decarboxylation, and NADPH is generated. The other is reversible non-oxidative phase in which phosphorylated sugars are interconverted to generate xylulose-5P, ribulose-5P, and ribose-5P. Phosphoribosyl pyrophosphate (PRPP) formed from ribose-5P is an activated compound used in the biosynthesis of histidine and purine/pyrimidine nucleotides. This pathway map also shows the Entner-Doudoroff pathway where 6-P-gluconate is dehydrated and then cleaved into pyruvate and glyceraldehyde-3P.

Modules complete in this genome
PRPP biosynthesis, ribose-5P => PRPP (M00005)
Pentose phosphate pathway, non-oxidative phase, fructose-6P => ribose-5P (M00007)

Related pathways
Glycolysis / Gluconeogenesis; Pentose and glucuronate interconversions; Galactose metabolism; Purine metabolism; Pyrimidine metabolism; Histidine metabolism; Glyoxylate and dicarboxylate metabolism; Vitamin B6 metabolism
